A KEGG organism pathway
Organism: Delphinapterus leucas (beluga whale) (Eukaryotes > Animals > Mammals > Artiodactyla)
Projected from a reference pathway through KEGG orthologs, so not all of it need apply to this organism.

[Interactions and regulation (reference wiring, genes placed by orthology)]
  TP53 indirectly activates SCO2.
  SIRT6 inhibits MYC and HIF1A.
  KIT group (KIT, MET, RET, EGFR, ERBB2, NTRK1, NTRK3, PDGFRA, PDGFRB, FGFR1, FGFR2, FGFR3, FLT3) indirectly activates HRAS/KRAS/NRAS.
  HRAS/KRAS/NRAS activates RAF1.
  RAF1 activates MAP2K1/MAP2K2 by phosphorylation.
  MAP2K1/MAP2K2 activates MAPK1/MAPK3 by phosphorylation.
  MAPK1/MAPK3 activates MYC by phosphorylation.
  MYC induces expression of GLS/GLS2, SLC1A5, SLC2A2, SLC2A1, HK2 group (HK2, HK3, HKDC1, HK1), PGAM1/PGAM2, PKM and LDHB group (LDHB, 111167379 [LDH], 111179857 [LDH], 111179859 [LDH]).
  TP53 has lost its interaction with SCO2.
  TP53 has lost its interaction with G6PD and SLC2A1/SLC2A2.
  SIRT6 has lost its interaction with MYC and HIF1A.
  HIF1A induces expression of SLC2A1, HK2 group, PGAM1/PGAM2, LDHB group, PKM, PFKP/PFKM/PFKL and PDK1.
  EGFR indirectly activates PIK3CA group (PIK3CA, PIK3CB, PIK3CD, PIK3R2, PIK3R3, PIK3R1).
  PIK3CA group indirectly activates AKT1/AKT3/AKT2.
  AKT1/AKT3/AKT2 indirectly activates MTOR.
  MTOR indirectly activates HIF1A and SLC7A5.
  ERBB2 indirectly activates PIK3CA group.
  MET indirectly activates PIK3CA group.
  TP53 has lost its interaction with TIGAR and PTEN.
  PDK1 inhibits PDHA1/PDHA2/PDHB.

[Genes]
  111167379: L-lactate dehydrogenase A-like 6B [K00016; EC 1.1.1.27]
  LDHB (111176835): L-lactate dehydrogenase B chain [K00016; EC 1.1.1.27]
  111179857: L-lactate dehydrogenase A chain [K00016; EC 1.1.1.27]
  111179859: L-lactate dehydrogenase C chain-like isoform X1 [K00016; EC 1.1.1.27]
  IDH2 (111169637): isocitrate dehydrogenase [NADP], mitochondrial isoform X1 [K00031; EC 1.1.1.42]
  IDH1 (111171779): isocitrate dehydrogenase [NADP] cytoplasmic [K00031; EC 1.1.1.42]
  G6PD (111170968): glucose-6-phosphate 1-dehydrogenase isoform X1 [K00036; EC 1.1.1.49, 1.1.1.363]
  PDHA1 (111170374): pyruvate dehydrogenase E1 component subunit alpha, somatic form, mitochondrial [K00161; EC 1.2.4.1]
  PDHA2 (111178977): LOW QUALITY PROTEIN: pyruvate dehydrogenase E1 component subunit alpha, testis-specific form, mitochondrial [K00161; EC 1.2.4.1]
  PDHB (111174242): pyruvate dehydrogenase E1 component subunit beta, mitochondrial [K00162; EC 1.2.4.1]
  HK2 (111169081): hexokinase-2 [K00844; EC 2.7.1.1]
  HK3 (111169843): hexokinase-3 isoform X1 [K00844; EC 2.7.1.1]
  HKDC1 (111183455): hexokinase HKDC1 isoform X1 [K00844; EC 2.7.1.1]
  HK1 (111183456): hexokinase-1 isoform X3 [K00844; EC 2.7.1.1]
  PFKP (111164750): ATP-dependent 6-phosphofructokinase, platelet type isoform X1 [K00850; EC 2.7.1.11]
  PFKM (111174038): ATP-dependent 6-phosphofructokinase, muscle type isoform X1 [K00850; EC 2.7.1.11]
  PFKL (111186309): ATP-dependent 6-phosphofructokinase, liver type [K00850; EC 2.7.1.11]
  PKM (111177785): pyruvate kinase PKM isoform X1 [K00873; EC 2.7.1.40]
  PIK3CA (111173839): phosphatidylinositol 4,5-bisphosphate 3-kinase catalytic subunit alpha isoform [K00922; EC 2.7.1.153]
  PIK3CB (111179235): phosphatidylinositol 4,5-bisphosphate 3-kinase catalytic subunit beta isoform isoform X1 [K00922; EC 2.7.1.153]
  PIK3CD (111187262): phosphatidylinositol 4,5-bisphosphate 3-kinase catalytic subunit delta isoform [K00922; EC 2.7.1.153]
  PTEN (111172530): phosphatidylinositol 3,4,5-trisphosphate 3-phosphatase and dual-specificity protein phosphatase PTEN isoform X1 [K01110; EC 3.1.3.16, 3.1.3.48, 3.1.3.67]
  GLS (111171665): glutaminase kidney isoform, mitochondrial isoform X1 [K01425; EC 3.5.1.2]
  GLS2 (111173864): glutaminase liver isoform, mitochondrial isoform X1 [K01425; EC 3.5.1.2]
  PGAM1 (111172444): phosphoglycerate mutase 1 [K01834; EC 5.4.2.11]
  PGAM2 (111184544): phosphoglycerate mutase 2 isoform X2 [K01834; EC 5.4.2.11]
  PIK3R2 (111166652): phosphatidylinositol 3-kinase regulatory subunit beta [K02649]
  PIK3R3 (111175760): phosphatidylinositol 3-kinase regulatory subunit gamma isoform X1 [K02649]
  PIK3R1 (111185984): phosphatidylinositol 3-kinase regulatory subunit alpha isoform X1 [K02649]
  HRAS (111170340): GTPase HRas isoform X1 [K02833]
  NTRK1 (111167102): high affinity nerve growth factor receptor [K03176; EC 2.7.10.1]
  EGFR (111184548): epidermal growth factor receptor isoform X1 [K04361; EC 2.7.10.1]
  FGFR1 (111173523): fibroblast growth factor receptor 1 isoform X1 [K04362; EC 2.7.10.1]
  PDGFRA (111169692): platelet-derived growth factor receptor alpha isoform X1 [K04363; EC 2.7.10.1]
  RAF1 (111168973): RAF proto-oncogene serine/threonine-protein kinase isoform X1 [K04366; EC 2.7.11.1]
  MAP2K1 (111177745): dual specificity mitogen-activated protein kinase kinase 1 [K04368; EC 2.7.12.2]
  MAP2K2 (111165994): dual specificity mitogen-activated protein kinase kinase 2 isoform X1 [K04369; EC 2.7.12.2]
  MAPK1 (111163022): mitogen-activated protein kinase 1 isoform X1 [K04371; EC 2.7.11.24]
  MAPK3 (111182181): mitogen-activated protein kinase 3 [K04371; EC 2.7.11.24]
  MYC (111164391): myc proto-oncogene protein [K04377]
  TP53 (111185755): cellular tumor antigen p53 [K04451]
  AKT1 (111176008): RAC-alpha serine/threonine-protein kinase isoform X1 [K04456; EC 2.7.11.1]
  AKT3 (111177559): RAC-gamma serine/threonine-protein kinase [K04456; EC 2.7.11.1]
  AKT2 (111180855): RAC-beta serine/threonine-protein kinase [K04456; EC 2.7.11.1]
  ERBB2 (111166300): receptor tyrosine-protein kinase erbB-2 [K05083; EC 2.7.10.1]
  PDGFRB (111183086): platelet-derived growth factor receptor beta isoform X1 [K05089; EC 2.7.10.1]
  KIT (111169672): mast/stem cell growth factor receptor Kit isoform X1 [K05091; EC 2.7.10.1]
  FLT3 (111175185): receptor-type tyrosine-protein kinase FLT3 isoform X1 [K05092; EC 2.7.10.1]
  FGFR2 (111172240): fibroblast growth factor receptor 2 isoform X1 [K05093; EC 2.7.10.1]
  FGFR3 (111164861): fibroblast growth factor receptor 3 isoform X6 [K05094; EC 2.7.10.1]
  MET (111179292): hepatocyte growth factor receptor isoform X1 [K05099; EC 2.7.10.1]
  NTRK3 (111169328): NT-3 growth factor receptor isoform X1 [K05101; EC 2.7.10.1]
  RET (111163990): proto-oncogene tyrosine-protein kinase receptor Ret isoform X1 [K05126; EC 2.7.10.1]
  SLC1A5 (111180702): neutral amino acid transporter B(0) [K05616]
  MTOR (111187265): serine/threonine-protein kinase mTOR isoform X1 [K07203; EC 2.7.11.1]
  SLC2A1 (111175689): solute carrier family 2, facilitated glucose transporter member 1 isoform X1 [K07299]
  SLC2A2 (111174077): solute carrier family 2, facilitated glucose transporter member 2 isoform X1 [K07593]
  KRAS (111176851): GTPase KRas [K07827]
  NRAS (111179996): GTPase NRas [K07828]
  SLC16A3 (111182670): monocarboxylate transporter 4 isoform X1 [K08180]
  HIF1A (111173087): hypoxia-inducible factor 1-alpha isoform X1 [K08268]
  SIRT3 (111170308): NAD-dependent protein deacetylase sirtuin-3, mitochondrial isoform X1 [K11413; EC 2.3.1.286]
  SIRT6 (111166196): NAD-dependent protein deacetylase sirtuin-6 isoform X1 [K11416; EC 2.3.1.286]
  PDK1 (111172870): pyruvate dehydrogenase (acetyl-transferring) kinase isozyme 1, mitochondrial [K12077; EC 2.7.11.2]
  GCK (111184513): hexokinase-4 isoform X1 [K12407; EC 2.7.1.2]
  SLC7A5 (111179414): large neutral amino acids transporter small subunit 1 isoform X1 [K13780]
  TIGAR (111176639): fructose-2,6-bisphosphatase TIGAR isoform X1 [K14634; EC 3.1.3.46]
  SCO2 (111186295): protein SCO2 [K23755]

Name of this pathway: Central carbon metabolism in cancer - Delphinapterus leucas (beluga whale)
KEGG pathway dle05230
Class: Human Diseases > Cancer: overview
